A KEGG organism pathway
Organism: Lodderomyces beijingensis (Eukaryotes > Fungi > Ascomycetes > Pichiomycetes)
Projected from a reference pathway through KEGG orthologs, so not all of it need apply to this organism.

[Reactions]
* D-Glucuronate <=> L-Gulonate. L-Gulonate + NADP+ <=> D-Glucuronate + NADPH + H+ (R01481, EC 1.1.1.2). Catalysed by alcohol dehydrogenase (NADP+): LODBEIA_P41960 (92209392).
* Xylitol <=> D-Xylulose. Xylitol + NAD+ <=> D-Xylulose + NADH + H+ (R01896, EC 1.1.1.9). Catalysed by D-xylulose reductase: XYL2 (92207205).
* D-Xylulose <=> D-Xylulose 5-phosphate. ATP + D-Xylulose <=> ADP + D-Xylulose 5-phosphate (R01639, EC 2.7.1.17). Catalysed by xylulokinase: XKS1 (92210481).
* D-Glucose 1-phosphate => UDP-glucose. UTP + D-Glucose 1-phosphate <=> Diphosphate + UDP-glucose (R00289, EC 2.7.7.9). Catalysed by UTP--glucose-1-phosphate uridylyltransferase: UGP1 (92206840).
* Xylitol <=> D-Xylose. Xylitol + NADP+ <=> D-Xylose + NADPH + H+ (R01431, EC 1.1.1.307, 1.1.1.431). Catalysed by D-xylose reductase: GRE3 (92210532).
* D-Xylose => Xylitol. Xylitol + NAD+ <=> D-Xylose + NADH + H+ (R09477, EC 1.1.1.307, 1.1.1.430). Catalysed by D-xylose reductase: GRE3.
* 2-Dehydro-3-deoxy-D-gluconate <=> (4S)-4,6-Dihydroxy-2,5-dioxohexanoate. 2-Dehydro-3-deoxy-D-gluconate + NAD+ <=> (4S)-4,6-Dihydroxy-2,5-dioxohexanoate + NADH + H+ (R01542, EC 1.1.1.127). Catalysed by 2-dehydro-3-deoxy-D-gluconate 5-dehydrogenase: LODBEIA_P53000 (92210496).
* D-Ribulose 5-phosphate <=> D-Xylulose 5-phosphate (R01529, EC 5.1.3.1). Catalysed by ribulose-phosphate 3-epimerase: LODBEIA_P57920 (92210988).
* D-Ribulose <=> D-Ribulose 5-phosphate. ATP + D-Ribulose <=> ADP + D-Ribulose 5-phosphate (R01526, EC 2.7.1.47). Catalysed by D-ribulokinase: LODBEIA_P48320 (92210028).
* D-Arabitol <=> D-Ribulose. D-Arabitol + NAD+ <=> D-Ribulose + NADH + H+ (R07134, EC 1.1.1.250). Catalysed by D-arabinitol 2-dehydrogenase: ARD (92205276).

This pathway is Pentose and glucuronate interconversions - Lodderomyces beijingensis.
KEGG pathway lbg00040
Class: Metabolism > Carbohydrate metabolism
